Organism: Glaciimonas PAMC28666, genome GCF_016917355.1 (Betaproteobacteria); 31 of 33 orthologous groups of one pathway present.

- RplA, Ribosomal protein L1 (COG0081): JQN73_RS09865 (WP_205322866.1, 231 aa)
- RplB, Ribosomal protein L2 (COG0090): JQN73_RS09940 (WP_108441489.1, 275 aa)
- RplC, Ribosomal protein L3 (COG0087): JQN73_RS09925 (WP_240162494.1, 222 aa)
- RplD, Ribosomal protein L4 (COG0088): JQN73_RS09930 (WP_168054174.1, 206 aa)
- RplE, Ribosomal protein L5 (COG0094): JQN73_RS09985 (WP_205322879.1, 179 aa)
- RplF, Ribosomal protein L6P/L9E (COG0097): JQN73_RS10000 (WP_205322881.1, 177 aa)
- RplI, Ribosomal protein L9 (COG0359): JQN73_RS19180 (WP_205320537.1, 150 aa)
- RplJ, Ribosomal protein L10 (COG0244): JQN73_RS09870 (WP_205322867.1, 178 aa)
- RplK, Ribosomal protein L11 (COG0080): JQN73_RS09860 (WP_168057399.1, 143 aa)
- RplL, Ribosomal protein L7/L12 (COG0222): JQN73_RS09875 (WP_205322868.1, 124 aa)
- RplM, Ribosomal protein L13 (COG0102): JQN73_RS06705 (WP_205322330.1, 142 aa)
- RplN, Ribosomal protein L14 (COG0093): JQN73_RS09975 (WP_108441483.1, 122 aa)
- RplO, Ribosomal protein L15 (COG0200): JQN73_RS10020 (WP_168054152.1, 143 aa)
- RplP, Ribosomal protein L16/L10AE (COG0197): JQN73_RS09960 (WP_168054168.1, 139 aa)
- RplQ, Ribosomal protein L17 (COG0203): JQN73_RS10060 (WP_205322885.1, 131 aa)
- RplR, Ribosomal protein L18 (COG0256): JQN73_RS10005 (WP_108441477.1, 120 aa)
- RplS, Ribosomal protein L19 (COG0335): JQN73_RS04175 (WP_108439945.1, 127 aa)
- RplT, Ribosomal protein L20 (COG0292): JQN73_RS02700 (WP_168055225.1, 119 aa)
- RplU, Ribosomal protein L21 (COG0261): JQN73_RS10595 (WP_205322978.1, 103 aa)
- RplV, Ribosomal protein L22 (COG0091): JQN73_RS09950 (WP_184013448.1, 110 aa)
- RplW, Ribosomal protein L23 (COG0089): JQN73_RS09935 (WP_168054172.1, 104 aa)
- RplX, Ribosomal protein L24 (COG0198): JQN73_RS09980 (WP_205322878.1, 104 aa)
- RplY, Ribosomal protein L25 (general stress protein Ctc) (COG1825): JQN73_RS11045 (WP_205323060.1, 206 aa)
- RpmA, Ribosomal protein L27 (COG0211): JQN73_RS10600 (WP_205322979.1, 87 aa)
- RpmB, Ribosomal protein L28 (COG0227): JQN73_RS15405 (WP_168056908.1, 78 aa)
- RpmC, Ribosomal protein L29 (COG0255): JQN73_RS09965 (WP_205322877.1, 63 aa)
- RpmD, Ribosomal protein L30/L7E (COG1841): JQN73_RS10015 (WP_205322882.1, 59 aa)
- RpmE, Ribosomal protein L31 (COG0254): JQN73_RS12980 (WP_205319311.1, 89 aa)
- RpmG, Ribosomal protein L33 (COG0267): JQN73_RS15400 (WP_009667251.1, 55 aa)
- RpmI, Ribosomal protein L35 (COG0291): JQN73_RS02705 (WP_168055223.1, 65 aa)
- RpmJ, Ribosomal protein L36 (COG0257): JQN73_RS10035 (WP_168054150.1, 37 aa)
Not found in this genome: RpmF (COG0333), RpmH (COG0230)

Pathway or system: Ribosome 50S subunit.
